Photosynthesis > photophosphorylation > cytochrome b6/f complex > component PetM/VII
Chara braunii, MapMan bin assignment (PLAZA 5.0)

Identifier: 1.1.2.7
Parent bin: Photosynthesis > photophosphorylation > cytochrome b6/f complex

Genes assigned to this bin (1):
- CBR_g48936
